Pentose phosphate pathway in Catenovulum maritimum Q1
Subsystem of EMBL GEMs Catenovulum maritimum Q1, a genome-scale metabolic model of Catenovulum maritimum Q1. It holds 13 reactions and 17 genes.
The model file names no subsystems; reactions are grouped by the subsystem or pathway that their identifiers have in BiGG, VMH, KEGG or MetaCyc, so a group may be only a fragment of its pathway.

- D-Glucose 6-phosphate + NADP+ ⇌ 6-phospho-D-glucono-1,5-lactone + H+ + NADPH in the cytosol. Glucose 6-phosphate dehydrogenase (EC 1.1.1.49), encoded by WP_048689342.1.
- 6-phospho-D-glucono-1,5-lactone + H2O → 6-Phospho-D-gluconate + H+ in the cytosol. 6-phosphogluconolactonase (EC 3.1.1.31), encoded by WP_048689339.1 or WP_048692093.1 or WP_048695390.1.
- 6-Phospho-D-gluconate → 2-Dehydro-3-deoxy-D-gluconate 6-phosphate + H2O in the cytosol. 6-phosphogluconate dehydratase (EC 4.2.1.12), encoded by WP_048689335.1.
- 2-Dehydro-3-deoxy-D-gluconate 6-phosphate → Glyceraldehyde 3-phosphate + Pyruvate in the cytosol. 2-dehydro-3-deoxy-phosphogluconate aldolase (EC 4.1.2.55), encoded by WP_048688528.1 or WP_048688595.1 or WP_048689330.1.
- Glyceraldehyde 3-phosphate + Sedoheptulose 7-phosphate ⇌ D-Erythrose 4-phosphate + D-Fructose 6-phosphate in the cytosol. Transaldolase (EC 2.2.1.2), encoded by WP_048694510.1.
- Sedoheptulose 1,7-bisphosphate ⇌ Dihydroxyacetone phosphate + D-Erythrose 4-phosphate in the cytosol. Sedoheptulose 1,7-bisphosphate D-glyceraldehyde-3-phosphate-lyase (EC 4.1.2.13), encoded by WP_048692978.1.
- D-Erythrose 4-phosphate + D-Xylulose 5-phosphate ⇌ D-Fructose 6-phosphate + Glyceraldehyde 3-phosphate in the cytosol. Transketolase (EC 2.2.1.1), encoded by WP_048692728.1.
- Alpha-D-Ribose 5-phosphate + D-Xylulose 5-phosphate ⇌ Glyceraldehyde 3-phosphate + Sedoheptulose 7-phosphate in the cytosol. Transketolase (EC 2.2.1.1), encoded by WP_048692728.1.
- ATP + Sedoheptulose 7-phosphate → ADP + H+ + Sedoheptulose 1,7-bisphosphate in the cytosol. Phosphofructokinase (s7p) (EC 2.7.1.11), encoded by WP_048692220.1.
- 6-Phospho-D-gluconate + NADP+ → CO2 + NADPH + D-Ribulose 5-phosphate in the cytosol. Phosphogluconate dehydrogenase (EC 1.1.1.44), encoded by WP_048692334.1 or WP_078061968.1.
- D-Ribulose 5-phosphate ⇌ D-Xylulose 5-phosphate in the cytosol. Ribulose 5-phosphate 3-epimerase (EC 5.1.3.1), encoded by WP_048690628.1.
- Alpha-D-Ribose 5-phosphate ⇌ D-Ribulose 5-phosphate in the cytosol. Ribose-5-phosphate isomerase (EC 5.3.1.6), encoded by WP_048693352.1.
- D-Glucose 6-phosphate ⇌ Beta D glucose 6 phosphate in the cytosol. Glucose 6 phosphate isomerase (EC 5.3.1.9), encoded by WP_048694507.1.